Organism: Antarctobacter heliothermus. Proteins placed by automatic annotation (unreviewed entries).

Member: enoyl-[acyl-carrier-protein] reductase (NADH) (EC 1.3.1.9). Genes: ANTHELSMS3_01871 (A0A222E2Y7), ANTHELSMS3_03356 (A0A222E7A5)
  a 2,3-saturated acyl-[ACP] + NAD(+) = a (2E)-enoyl-[ACP] + NADH + H(+) [RHEA:10240]
Member: beta-ketoacyl-[acyl-carrier-protein] synthase III (EC 2.3.1.180). Genes: fabH (ANTHELSMS3_03579, A0A222E7L9)
  malonyl-[ACP] + acetyl-CoA + H(+) = 3-oxobutanoyl-[ACP] + CO2 + CoA [RHEA:12080]
Member: 3-hydroxyacyl-[acyl-carrier-protein] dehydratase (EC 4.2.1.59). Genes: fabA (ANTHELSMS3_01868, A0A222E2W1)
  a (3R)-hydroxyacyl-[ACP] = a (2E)-enoyl-[ACP] + H2O [RHEA:13097]
Member: 3-oxoacyl-[acyl-carrier-protein] reductase (EC 1.1.1.100). Genes: ANTHELSMS3_02990 (A0A222E658)
  a (3R)-hydroxyacyl-[ACP] + NADP(+) = a 3-oxoacyl-[ACP] + NADPH + H(+) [RHEA:17397]
Member: beta-ketoacyl-[acyl-carrier-protein] synthase I (EC 2.3.1.41); beta-ketoacyl-[acyl-carrier-protein] synthase II (EC 2.3.1.179). Genes: ANTHELSMS3_02933 (A0A222E5X6)
  a fatty acyl-[ACP] + malonyl-[ACP] + H(+) = a 3-oxoacyl-[ACP] + holo-[ACP] + CO2 [RHEA:22836]
  (9Z)-hexadecenoyl-[ACP] + malonyl-[ACP] + H(+) = 3-oxo-(11Z)-octadecenoyl-[ACP] + holo-[ACP] + CO2 [RHEA:55040]
Other members. Genes: accB (ANTHELSMS3_02254, A0A222E444), acpP (ANTHELSMS3_02991, A0A222E613)

Pathway: fatty acid biosynthesis (lipid metabolism) in Antarctobacter heliothermus.
